Two-component system - Rhodococcus coprophilus
KEGG pathway rcr02020
Organism: Rhodococcus coprophilus (Prokaryotes > Bacteria > Actinomycetota > Rhodococcus)
Projected from a reference pathway through KEGG orthologs, so not all of it need apply to this organism.
Class: Environmental Information Processing > Signal transduction

Interactions and regulation (reference wiring, genes placed by orthology):
- Orthophosphate is linked to senX3 (relation type not given).
- senX3 activates regX3 by phosphorylation.
- regX3 induces expression of pstS and senX3.
- Potassium cation activates kdpD.
- kdpD activates kdpE_2 by phosphorylation.
- kdpE_2 induces expression of kdpB and kdpC.
- mprB activates mprA by phosphorylation.
- mprA induces expression of hhoA.
- CO is linked to dosT (relation type not given).
- dosT activates devR_1 by phosphorylation.
- Nitric oxide is linked to dosT (relation type not given).
- Oxygen is linked to prrB (relation type not given).
- prrB activates prrA by phosphorylation.
- mtrB activates mtrA by phosphorylation.
- mtrA induces expression of dnaA.
- NCTC10994_01003 [glnD] activates glnB.

Genes:
- pld (NCTC10994_00694): alkaline phosphatase [K01113; EC 3.1.3.1]
- [EC:3.1.3.1]
- senX3 (NCTC10994_03558): two-component histidine kinase SenX3 [K07768; EC 2.7.13.3]
- regX3 (NCTC10994_03559): two-component response regulator RegX3 [K07776]
- pstS (NCTC10994_01919): phosphate ABC transporter substrate-binding protein [K02040]
- hhoB_1 (NCTC10994_01447): serine protease, C-terminal [K04771; EC 3.4.21.107]
- hiuH (NCTC10994_02748): 5-hydroxyisourate hydrolase [K07127; EC 3.5.2.17]
- kdpD (NCTC10994_02733): two component system sensor kinase kdpd [K07646; EC 2.7.13.3]
- kdpE_2 (NCTC10994_02734): two component system response regulator kdpe [K07667]
- NCTC10994_02730: potassium-transporting ATPase subunit
- kdpB (NCTC10994_02731): potassium-transporting ATPase subunit [K01547; EC 7.2.2.6]
- kdpC (NCTC10994_02732): potassium transporter atpase c subunit kdpc [K01548]
- ctaA (NCTC10994_00594): cytochrome oxidase assembly protein [K02259; EC 1.17.99.9]
- mprB (NCTC10994_01685): two component system sensor kinase [K07653; EC 2.7.13.3]
- mprA (NCTC10994_01686): two component system response regulator [K07669]
- hhoA (NCTC10994_01684): serine protease, C-terminal [K08372; EC 3.4.21.-]
- mtrB (NCTC10994_03920): two component system sensor kinase mtrb [K07654; EC 2.7.13.3]
- mtrA (NCTC10994_03919): two component system response regulator mtra [K07670]
- dnaA (NCTC10994_02617): chromosome replication initiator protein dnaa [K02313]
- prrB (NCTC10994_01793): sensor kinase, two-component system [K07655; EC 2.7.13.3]
- prrA (NCTC10994_01792): two-component response regulator PrrA [K07671]
- NCTC10994_00889: manganese ABC transporter manganese-binding protein [K11601]
- NCTC10994_00890: manganese ABC transporter ATP-binding protein [K11603; EC 7.2.2.5]
- mntB (NCTC10994_00891): manganese ABC transporter permease protein [K11602]
- NCTC10994_02170: ABC transporter permease [K09813]
- NCTC10994_03267: ABC transporter transmembrane protein [K09813]
- lolD_2 (NCTC10994_02169): ABC transporter ATP-binding protein [K09814; EC 7.6.2.-]
- lolD_3 (NCTC10994_03266): ABC transporter ATPase [K09814; EC 7.6.2.-]
- mcl1 (NCTC10994_01439): malyl-CoA lyase [K01644; EC 4.1.3.34]
- citE (NCTC10994_02780): citrate (pro-3S)-lyase [K01644; EC 4.1.3.34]
- maeB (NCTC10994_01424): malate dehydrogenase [K00027; EC 1.1.1.38]
- narG (NCTC10994_00883): nitrate reductase alpha subunit [K00370; EC 1.7.5.1, 1.7.99.-]
- narH (NCTC10994_00882): nitrate reductase beta subunit [K00371; EC 1.7.5.1, 1.7.99.-]
- narI (NCTC10994_00880): nitrate reductase gamma subunit [K00374; EC 1.7.5.1, 1.7.99.-]
- narJ (NCTC10994_00881): nitrate reductase accessory protein NarJ [K00373]
- dosT (NCTC10994_01719): two-component histidine kinase [K07682; EC 2.7.13.3]
- devR_1 (NCTC10994_01720): response regulator, two-component system [K07695]
- NCTC10994_02258: type iv secretion system atpase subunit [K02283; EC 7.4.2.8]
- NCTC10994_02257: type ii secretion system integral membrane subunit [K12510]
- NCTC10994_02256: type ii secretion system integral membrane subunit [K12511]
- NCTC10994_01003: PII uridylyl-transferase [K00990; EC 2.7.7.59]
- glnB (NCTC10994_01004): nitrogen regulatory protein p-ii [K04751]
- glnT (NCTC10994_01058): glutamine synthetase/guanido kinase [K01915; EC 6.3.1.2]
- glnA2 (NCTC10994_04235): glutamate-ammonia ligase glna2 [K01915; EC 6.3.1.2]
- glnA1 (NCTC10994_04242): glutamate-ammonia ligase glna1 [K01915; EC 6.3.1.2]
- NCTC10994_01150: acyltransferase [K00626; EC 2.3.1.9]
- thlA (NCTC10994_01241): acetyl-CoA C-acetyltransferase [K00626; EC 2.3.1.9]
- NCTC10994_01637: acetyl-CoA acetyltransferase [K00626; EC 2.3.1.9]
- NCTC10994_02068: acetyl-CoA acetyltransferase [K00626; EC 2.3.1.9]
- paaJ_2 (NCTC10994_02103): acetyl-CoA acetyltransferase [K00626; EC 2.3.1.9]
- fadA_3 (NCTC10994_02332): acetyl-CoA acetyltransferase [K00626; EC 2.3.1.9]
- NCTC10994_02559: acetyl-CoA acetyltransferase [K00626; EC 2.3.1.9]
- fadA_5 (NCTC10994_02561): acetyl-CoA acyltransferase [K00626; EC 2.3.1.9]
- catF (NCTC10994_02813): acetyl-CoA acetyltransferase [K00626; EC 2.3.1.9]
- bktB (NCTC10994_02881): acetyl-CoA acetyltransferase [K00626; EC 2.3.1.9]
- paaJ_4 (NCTC10994_02898): acetyl-CoA acetyltransferase [K00626; EC 2.3.1.9]
- NCTC10994_03000: acetyl-CoA acyltransferase [K00626; EC 2.3.1.9]
- NCTC10994_03059: acetyl-CoA acetyltransferase [K00626; EC 2.3.1.9]
- fadI (NCTC10994_03160): thiolase [K00626; EC 2.3.1.9]
- crp (NCTC10994_02272): transcriptional regulator [K10914]
- glsA1 (NCTC10994_02738): glutaminase [K01425; EC 3.5.1.2]
- appC (NCTC10994_01945): cytochrome bd-type menaquinol oxidase subunit I [K00425; EC 7.1.1.7]
- cydB (NCTC10994_01944): cytochrome bd-type menaquinol oxidase subunit II [K00426; EC 7.1.1.7]
- wzb (NCTC10994_03256): protein-tyrosine-phosphatase [K25307; EC 3.1.3.48]
- ptpA_2 (NCTC10994_04219): protein-tyrosine-phosphatase [K25307; EC 3.1.3.48]
